FAD biosynthesis in Lonepinella koalarum

Class: Cofactor biosynthesis. Proteins placed by automatic annotation (unreviewed entries).

Sub-pathway: FAD from FMN
Step 1 of 1: FAD synthase (EC 2.7.7.2); riboflavin kinase (EC 2.7.1.26). Genes: EV692_1257 (A0A4R1KXI1)
  FMN + ATP + H(+) = FAD + diphosphate [RHEA:17237]
  riboflavin + ATP = FMN + ADP + H(+) [RHEA:14357]
